Pentose and glucuronate interconversion in Rufibacter hautae

Class: Carbohydrate metabolism. Proteins placed by automatic annotation (unreviewed entries).

Member: glucuronate isomerase (EC 5.3.1.12). Genes: uxaC (FOA19_21860, A0A5B6TD40), uxaC (FOA19_10340, A0A5B6TE85)
  D-glucuronate = D-fructuronate [RHEA:13049]
  aldehydo-D-galacturonate = keto-D-tagaturonate [RHEA:27702]
Member: mannonate dehydratase (EC 4.2.1.8). Genes: uxuA (FOA19_10335, A0A5B6TMZ9)
  D-mannonate = 2-dehydro-3-deoxy-D-gluconate + H2O [RHEA:20097]
